Organism: Symbiodinium necroappetens. Proteins placed by automatic annotation (unreviewed entries).

Sub-pathway: malonyl-CoA from acetyl-CoA
Step 1 of 1: biotin carboxylase (EC 6.3.4.14); acetyl-CoA carboxylase (EC 6.4.1.2). Genes: ACC2 (SNEC2469_LOCUS2901, A0A812K7J8), accA (SNEC2469_LOCUS9993, A0A812QB19)
  N(6)-biotinyl-L-lysyl-[protein] + hydrogencarbonate + ATP = N(6)-carboxybiotinyl-L-lysyl-[protein] + ADP + phosphate + H(+) [RHEA:13501]
  hydrogencarbonate + acetyl-CoA + ATP = malonyl-CoA + ADP + phosphate + H(+) [RHEA:11308]
Step 1 of 1: acetyl-CoA carboxytransferase (EC 2.1.3.15). Genes: accA (SNEC2469_LOCUS6584, A0A812MSF1), pyc (SNEC2469_LOCUS11452, A0A812R381)
  N(6)-carboxybiotinyl-L-lysyl-[protein] + acetyl-CoA = N(6)-biotinyl-L-lysyl-[protein] + malonyl-CoA [RHEA:54728]

Not placed at a step:
Member: methylcrotonoyl-CoA carboxylase (EC 6.4.1.4). Genes: Mccc2 (SNEC2469_LOCUS16419, A0A812U7Q6)
  3-methylbut-2-enoyl-CoA + hydrogencarbonate + ATP = 3-methyl-(2E)-glutaconyl-CoA + ADP + phosphate + H(+) [RHEA:13589]

Pathway: malonyl-CoA biosynthesis (lipid metabolism) in Symbiodinium necroappetens.
